Chromatin organisation > DNA methylation > RNA-independent DNA methylation
Prasinoderma coloniale, MapMan bin assignment (PLAZA 5.0)

Identifier: 12.5.2
Parent bin: Chromatin organisation > DNA methylation
Child terms with annotated genes: Chromatin organisation > DNA methylation > RNA-independent DNA methylation > chromatin remodeling factor (DDM1) (1); Chromatin organisation > DNA methylation > RNA-independent DNA methylation > BRAT1-BRP1 anti-silencing regulator complex (1)

Chromatin organisation > DNA methylation > RNA-independent DNA methylation > chromatin remodeling factor (DDM1) (1):
- PRCOL_00004682

Chromatin organisation > DNA methylation > RNA-independent DNA methylation > BRAT1-BRP1 anti-silencing regulator complex (1):
- PRCOL_00001556
